Pentose phosphate pathway in Streptococcus varani FF10
Subsystem of EMBL GEMs Streptococcus varani FF10, a genome-scale metabolic model of Streptococcus varani FF10. It holds 12 reactions and 16 genes.
The model file names no subsystems; reactions are grouped by the subsystem or pathway that their identifiers have in BiGG, VMH, KEGG or MetaCyc, so a group may be only a fragment of its pathway.

1. Sedoheptulose 1,7-bisphosphate D-glyceraldehyde-3-phosphate-lyase (FBA3), EC 4.1.2.13
   Sedoheptulose 1,7-bisphosphate ⇌ Dihydroxyacetone phosphate + D-Erythrose 4-phosphate  (cytosol)
   Genes: WP_093649474.1

2. Transaldolase (TALA), EC 2.2.1.2
   Glyceraldehyde 3-phosphate + Sedoheptulose 7-phosphate ⇌ D-Erythrose 4-phosphate + D-Fructose 6-phosphate  (cytosol)
   Genes: WP_093649392.1 or WP_093649488.1

3. Transketolase (TKT2), EC 2.2.1.1
   D-Erythrose 4-phosphate + D-Xylulose 5-phosphate ⇌ D-Fructose 6-phosphate + Glyceraldehyde 3-phosphate  (cytosol)
   Genes: WP_093649479.1 or (WP_093649805.1 and WP_093649806.1)

4. Transketolase (TKT1), EC 2.2.1.1
   Alpha-D-Ribose 5-phosphate + D-Xylulose 5-phosphate ⇌ Glyceraldehyde 3-phosphate + Sedoheptulose 7-phosphate  (cytosol)
   Genes: WP_093649479.1 or (WP_093649805.1 and WP_093649806.1)

5. Glucose 6-phosphate dehydrogenase (G6PDH2r), EC 1.1.1.49
   D-Glucose 6-phosphate + NADP+ ⇌ 6-phospho-D-glucono-1,5-lactone + H+ + NADPH  (cytosol)
   Genes: WP_093651075.1

6. 6-phosphogluconolactonase (PGL), EC 3.1.1.31
   6-phospho-D-glucono-1,5-lactone + H2O → 6-Phospho-D-gluconate + H+  (cytosol)
   Genes: WP_093651107.1

7. 6-phosphogluconate dehydratase (EDD), EC 4.2.1.12
   6-Phospho-D-gluconate → 2-Dehydro-3-deoxy-D-gluconate 6-phosphate + H2O  (cytosol)
   Genes: WP_093650791.1

8. 2-dehydro-3-deoxy-phosphogluconate aldolase (EDA), EC 4.1.2.55
   2-Dehydro-3-deoxy-D-gluconate 6-phosphate → Glyceraldehyde 3-phosphate + Pyruvate  (cytosol)
   Genes: WP_093649723.1

9. Phosphogluconate dehydrogenase (GND), EC 1.1.1.44
   6-Phospho-D-gluconate + NADP+ → CO2 + NADPH + D-Ribulose 5-phosphate  (cytosol)
   Genes: WP_093651303.1

10. Ribulose 5-phosphate 3-epimerase (RPE), EC 5.1.3.1
   D-Ribulose 5-phosphate ⇌ D-Xylulose 5-phosphate  (cytosol)
   Genes: WP_093649389.1

11. Ribose-5-phosphate isomerase (RPI), EC 5.3.1.6
   Alpha-D-Ribose 5-phosphate ⇌ D-Ribulose 5-phosphate  (cytosol)
   Genes: WP_093649486.1 or WP_093649725.1 or WP_093650297.1

12. Glucose 6 phosphate isomerase (G6PI), EC 5.3.1.9
   D-Glucose 6-phosphate ⇌ Beta D glucose 6 phosphate  (cytosol)
   Genes: WP_093649556.1

Genes: WP_093649723.1, WP_093650791.1, WP_093649474.1, WP_093651075.1, WP_093649556.1, WP_093651303.1, WP_093651107.1, WP_093649389.1, WP_093649486.1, WP_093649725.1, WP_093650297.1, WP_093649392.1, WP_093649488.1, WP_093649479.1, WP_093649805.1, WP_093649806.1